Pathway: Basal transcription factors - Ictidomys tridecemlineatus (thirteen-lined ground squirrel)
KEGG pathway iti03022
Organism: Ictidomys tridecemlineatus (thirteen-lined ground squirrel) (Eukaryotes > Animals > Mammals > Rodents)
Projected from a reference pathway through KEGG orthologs, so not all of it need apply to this organism.
Class: Genetic Information Processing > Transcription

[Genes]
Cdk7 (101960248): cyclin-dependent kinase 7 isoform X1 [K02202; EC 2.7.11.22, 2.7.11.23]
Tbpl1 (101962687): transcription initiation factor TFIID TATA-box-binding protein [K03120]
Tbp (101973510): transcription initiation factor TFIID TATA-box-binding protein [K03120]
Tbpl2 (101976434): transcription initiation factor TFIID TATA-box-binding protein [K03120]
Gtf2i (101973157): transcription initiation factor TFII-I [K03121]
Gtf2a2 (101974034): transcription initiation factor TFIIA small subunit [K03123]
Gtf2b (101958444): transcription initiation factor TFIIB [K03124]
Taf1 (101956235): (RefSeq) transcription initiation factor TFIID subunit 1 isoform X6 [K03125; EC 2.3.1.48, 2.7.11.1]
Taf12 (101969829): transcription initiation factor TFIID subunit 12 [K03126]
101967570: transcription initiation factor TFIID subunit 13 [K03127]
Taf13 (101976298): transcription initiation factor TFIID subunit 13 [K03127]
Taf2 (101969520): transcription initiation factor TFIID subunit 2 [K03128]
Taf4 (101958575): transcription initiation factor TFIID subunit 4 [K03129]
Taf4b (101967487): transcription initiation factor TFIID subunit 4 [K03129]
Taf5 (101968355): transcription initiation factor TFIID subunit 5 [K03130]
Taf5l (101971759): transcription initiation factor TFIID subunit 5 [K03130]
Taf6l (101956283): transcription initiation factor TFIID subunit 6 [K03131]
Taf6 (101970066): transcription initiation factor TFIID subunit 6 [K03131]
Taf7 (101963695): transcription initiation factor TFIID subunit 7 [K03132]
Taf7l (101972918): transcription initiation factor TFIID subunit 7 [K03132]
Taf10 (101964632): transcription initiation factor TFIID subunit 10 [K03134]
Taf11 (101969638): transcription initiation factor TFIID subunit 11 [K03135]
Gtf2e1 (101954824): transcription initiation factor TFIIE subunit alpha [K03136]
Gtf2e2 (101956626): transcription initiation factor TFIIE subunit beta [K03137]
Gtf2f1 (101959730): transcription initiation factor TFIIF subunit alpha [K03138]
101957408: transcription initiation factor TFIIF subunit beta [K03139; EC 5.6.2.-]
Gtf2f2 (101977245): transcription initiation factor TFIIF subunit beta [K03139; EC 5.6.2.-]
Gtf2h1 (101964004): transcription initiation factor TFIIH subunit 1 [K03141]
Gtf2h2c (101957203): transcription initiation factor TFIIH subunit 2 [K03142]
Gtf2h3 (101972114): transcription initiation factor TFIIH subunit 3 [K03143]
Gtf2h4 (101967928): transcription initiation factor TFIIH subunit 4 [K03144]
Ccnh (101961577): cyclin-H isoform X1 [K06634]
Mnat1 (101969455): CDK-activating kinase assembly factor MAT1 [K10842]
Ercc3 (101969809): DNA excision repair protein ERCC-3 [K10843; EC 5.6.2.4]
Ercc2 (101971864): DNA excision repair protein ERCC-2 [K10844; EC 5.6.2.3]
Gtf2h5 (101959313): TFIIH basal transcription factor complex TTD-A subunit [K10845]
Taf9 (101958542): transcription initiation factor TFIID subunit 9 [K14535]
Taf8 (101969836): transcription initiation factor TFIID subunit 8 [K14649]
Taf3 (101971575): transcription initiation factor TFIID subunit 3 [K14650]
Taf15 (101965219): transcription initiation factor TFIID subunit 15 [K14651]
